Organism: Mannheimia varigena USDA-ARS-USMARC-1296. Proteins placed by automatic annotation (unreviewed entries).

Sub-pathway: glycerone phosphate from L-rhamnose
Step 3 of 3: rhamnulose-1-phosphate aldolase (EC 4.1.2.19). Genes: rhaD (X808_21040, W0QEB0)
  L-rhamnulose 1-phosphate = (S)-lactaldehyde + dihydroxyacetone phosphate [RHEA:19689]

Pathway: L-rhamnose degradation (carbohydrate degradation) in Mannheimia varigena USDA-ARS-USMARC-1296.
